Mureine biosynthesis in Bacillus anthracis Ames

Genome GCF_000007845.1 (Bacilli); 11 of 11 orthologous groups present.

- MurA, UDP-N-acetylglucosamine enolpyruvyl transferase (COG0766; EC 2.5.1.7): BA_RS26055 (WP_000411264.1, 434 aa), BA_RS26290 (WP_000413260.1, 429 aa)
- MurB, UDP-N-acetylmuramate dehydrogenase (COG0812; 1.3.1.98): BA_RS19035 (WP_000437058.1, 301 aa), BA_RS25065 (WP_001057089.1, 305 aa)
- MurC, UDP-N-acetylmuramate-alanine ligase (COG0773; EC 6.3.2.8): BA_RS23200 (WP_000219465.1, 436 aa)
- MurD, UDP-N-acetylmuramoylalanine-D-glutamate ligase (COG0771; EC 6.3.2.9): BA_RS19050 (WP_000860119.1, 450 aa)
- MurE, UDP-N-acetylmuramyl tripeptide synthase (COG0769; EC 6.3.2.13): BA_RS12400 (WP_003170800.1, 401 aa), BA_RS19060 (WP_000766304.1, 491 aa), BA_RS27615 (WP_003170801.1, 99 aa)
- MurF, UDP-N-acetylmuramyl pentapeptide synthase (COG0770; EC 6.3.2.10): BA_RS01280 (WP_000610677.1, 458 aa)
- Rfe, UDP-N-acetylmuramyl pentapeptide phosphotransferase/UDP-N-acetylglucosamine-1-phosphate transferase (COG0472; EC 2.7.8.13): BA_RS19055 (WP_000893056.1, 324 aa), BA_RS25630 (WP_000378311.1, 357 aa)
- MurG, UDP-N-acetylglucosamine:LPS N-acetylglucosamine transferase (COG0707; EC 2.4.1.227): BA_RS02675 (WP_000594708.1, 388 aa), BA_RS19040 (WP_001265416.1, 364 aa), BA_RS21050 (WP_000724762.1, 352 aa)
- MurI, Glutamate racemase (COG0796; EC 5.1.1.3): BA_RS04480 (WP_000109644.1, 276 aa), BA_RS22180 (WP_000774002.1, 269 aa)
- DdlA, D-alanine-D-alanine ligase (COG1181; EC 6.3.2.4): BA_RS12490 (WP_003157623.1, 304 aa)
- Alr, Alanine racemase (COG0787; EC 5.1.1.1): BA_RS01310 (WP_000390596.1, 389 aa), BA_RS10050 (WP_003159106.1, 391 aa)
